S-adenosyl-L-methionine biosynthesis in Galbula dea

Class: Amino-acid biosynthesis. Proteins placed by automatic annotation (unreviewed entries).

Sub-pathway: S-adenosyl-L-methionine from L-methionine
Step 1 of 1: methionine adenosyltransferase (EC 2.5.1.6). Genes: Mat1a (GALDEA_R05310, A0A7K9SY28), Mat2a_0 (GALDEA_R08994, A0A7K9TG98), Mat2a_1 (GALDEA_R14204, A0A7K9TJK5)
  L-methionine + ATP + H2O = S-adenosyl-L-methionine + phosphate + diphosphate [RHEA:21080]

Not placed at a step:
Other members. Genes: Mat2b (GALDEA_R07352, A0A7K9STF3)
